One subsystem of 1702285.3 (emmamglass/ProbioticsAndWomensHealth), a genome-scale metabolic model of Intestinimonas gabonensis: 72 reactions and 94 genes.
The model file names no subsystems; reactions are grouped by the subsystem or pathway that their identifiers have in BiGG, VMH, KEGG or MetaCyc, so a group may be only a fragment of its pathway.
Gene identifiers with a prefix, such as bcl:ABC0966, appear to be sequence matches in KEGG and can belong to other species.

1. 5'-Nucleotidase, EC 3.1.3.5
   H2O + AMP -> Adenosine + Phosphate  (cytosol)
   Genes: bcl:ABC0966 or lys:LBYS11_07040 or paea:R70723_02090 or ibu:IB211_01420 or pswu:SY83_03090 or plw:D5F53_23055 or pxl:BS614_10670 or obj:EIO64_03180 or bih:BIP78_1623

2. Purine Nucleoside Phosphorylase, EC 2.4.2.1
   Phosphate + Adenosine <-> Adenine + Ribose 1-phosphate  (cytosol)
   Genes: fpla:A4U99_16730

3. Deoxyadenosine:orthophosphate ribosyltransferase, EC 2.4.2.1
   Adenine + deoxyribose-1-phosphate -> Phosphate + Deoxyadenosine  (cytosol)
   Genes: fpla:A4U99_16730

4. ADENPRIBOSYLTRAN-RXN, EC 2.4.2.7, 2.4.2.8
   PRPP + Adenine -> PPi + AMP + H+  (cytosol)
   Genes: fpla:A4U99_00890 or ccel:CCDG5_0566 or syf:Synpcc7942_2454

5. Adenine aminohydrolase, EC 3.5.4.2
   H2O + H+ + Adenine <-> NH3 + HYXN  (cytosol)
   Genes: awo:Awo_c23100 or eha:Ethha_0833

6. Inosine:Phosphate Alpha-D-Ribosyltransferase, EC 2.4.2.1, 2.4.2.15
   HYXN + Ribose 1-phosphate -> Phosphate + Inosine  (cytosol)
   Genes: fpla:A4U99_16730

7. 5'-AMP nucleotidase, EC 3.1.3.5, 3.1.3.99
   IMP + H2O <-> Inosine + Phosphate  (cytosol)
   Genes: bcl:ABC0966 or lys:LBYS11_07040 or paea:R70723_02090 or ibu:IB211_01420 or pswu:SY83_03090 or plw:D5F53_23055 or pxl:BS614_10670 or obj:EIO64_03180 or bih:BIP78_1623

8. Deoxyinosine:orthophosphate ribosyltransferase, EC 2.4.2.1, 2.4.2.4
   HYXN + deoxyribose-1-phosphate -> Deoxyinosine + Phosphate  (cytosol)
   Genes: fpla:A4U99_16730

9. Hypoxanthine Phosphoribosyltransferase, EC 2.4.2.8
   PRPP + HYXN -> PPi + H+ + IMP  (cytosol)
   Genes: fpla:A4U99_00890

10. ADENYLOSUCCINATE-SYNTHASE-RXN, EC 6.3.4.4
   GTP + L-Aspartate + IMP -> Adenylosuccinate + Phosphate + GDP + 2 H+  (cytosol)
   Genes: fpla:A4U99_06140

11. 6-N-(1,2-dicarboxyethyl)AMP AMP-lyase, EC 4.3.2.2
   Adenylosuccinate <-> AMP + Fumarate  (cytosol)
   Genes: fpla:A4U99_09290

12. 6-N-(1,2-Dicarboxyethyl)Amp Amp-Lyase, EC 4.3.2.2
   SAICAR <-> Fumarate + AICAR  (cytosol)
   Genes: fpla:A4U99_09290

13. 10-Formyltetrahydrofolate:5'-phosphoribosyl-5-amino-4-, EC 2.1.2.3
   AICAR + 10-Formyltetrahydrofolate <-> FAICAR + Tetrahydrofolate  (cytosol)
   Genes: fpla:A4U99_08375

14. Phosphoribosylglycinamide Formyltransferase, EC 2.1.2.2
   10-Formyltetrahydrofolate + GAR <-> H+ + Tetrahydrofolate + N-Formyl-GAR  (cytosol)
   Genes: fpla:A4U99_08395

15. Phosphoribosylformylglycinamidine Synthase, EC 6.3.5.3
   N-Formyl-GAR + H2O + ATP + L-Glutamine -> ADP + Phosphate + L-Glutamate + H+ + 5'-Phosphoribosylformylglycinamidine  (cytosol)
   Genes: fpla:A4U99_17395

16. Phosphoribosylformylglycinamidine Cyclo-Ligase, EC 6.3.3.1
   5'-Phosphoribosylformylglycinamidine + ATP <-> AIR + ADP + Phosphate + H+  (cytosol)
   Genes: ruk:A4V00_16220 or clt:CM240_2724 or bpro:PMF13cell1_05378 or ibu:IB211_02117

17. IMP 1,2-hydrolase (decyclizing), EC 2.1.2.3, 3.5.4.10
   FAICAR -> H2O + IMP  (cytosol)
   Genes: fpla:A4U99_08375 or fpla:A4U99_08380

18. IMP dehydrogenase, EC 1.1.1.205
   H2O + NAD + IMP <-> NADH + H+ + XMP  (cytosol)
   Genes: efk:P856_726 or mka:MK1600 or fpla:A4U99_11275

19. Xanthosine 5'-Phosphate Phosphohydrolase, EC 3.1.3.5
   XMP + H2O -> Xanthosine + Phosphate  (cytosol)
   Genes: bcl:ABC0966 or lys:LBYS11_07040 or paea:R70723_02090 or ibu:IB211_01420 or pswu:SY83_03090 or plw:D5F53_23055 or pxl:BS614_10670 or obj:EIO64_03180 or bih:BIP78_1623

20. Gmp Synthetase, EC 6.3.4.1, 6.3.5.2
   ATP + NH3 + XMP -> PPi + AMP + 3 H+ + GMP  (cytosol)
   Genes: fpla:A4U99_07100 or ibu:IB211_01817c

21. Guanylate Kinase, EC 2.7.4.8
   GMP + ATP + H+ <-> GDP + ADP  (cytosol)
   Genes: ibu:IB211_01622

22. 5'-AMP nucleotidase, EC 3.1.3.5
   H2O + GMP <-> Guanosine + Phosphate  (cytosol)
   Genes: bcl:ABC0966 or lys:LBYS11_07040 or paea:R70723_02090 or ibu:IB211_01420 or pswu:SY83_03090 or plw:D5F53_23055 or pxl:BS614_10670 or obj:EIO64_03180 or bih:BIP78_1623

23. GMP synthase, EC 6.3.5.2
   H2O + ATP + L-Glutamine + XMP -> PPi + AMP + L-Glutamate + 3 H+ + GMP  (cytosol)
   Genes: fpla:A4U99_07100 or ibu:IB211_01817c

24. Hypoxanthine:Nad+ Oxidoreductase, EC 1.17.1.4
   H2O + NAD + HYXN <-> NADH + H+ + XAN  (cytosol)
   Genes: fpla:A4U99_00270 or fpla:A4U99_00265 or bsu:BSU32510 or bcl:ABC3743 or mta:Moth_1999 or alb:AEB_P1719 or fpla:A4U99_00260

25. Xanthosine:Orthophosphate Ribosyltransferase, EC 2.4.2.-, 2.4.2.1
   XAN + Ribose 1-phosphate -> Phosphate + Xanthosine  (cytosol)
   Genes: fpla:A4U99_16730

26. Xmp:Pyrophosphate Phosphoribosyltransferase, EC 2.4.2.22, 2.4.2.8
   PRPP + XAN -> PPi + H+ + XMP  (cytosol)
   Genes: fpla:A4U99_00890 or ibu:IB211_03362c

27. Xanthine Dehydrogenase, EC 1.1.1.204, 1.17.1.4
   H2O + NAD + XAN <-> Urate + NADH + H+  (cytosol)
   Genes: fpla:A4U99_00270 or fpla:A4U99_00265 or bsu:BSU32510 or bcl:ABC3743 or mta:Moth_1999 or alb:AEB_P1719 or fpla:A4U99_00260

28. Urate,Nadh:Oxygen Oxidoreductase (5-Hydroxyisourate Forming), EC 1.14.13.113
   NADH + O2 + H+ + Urate -> 5-Hydroxyisourate + H2O + NAD  (cytosol)
   Genes: kgy:EHF36_08190

29. Purine Nucleoside Phosphorylase, EC 2.4.2.1, 2.4.2.15
   Guanine + Ribose 1-phosphate -> Phosphate + Guanosine  (cytosol)
   Genes: fpla:A4U99_16730

30. 2'-Deoxyadenosine 5'-monophosphate phosphohydrolase, EC 3.1.3.5
   dAMP + H2O -> Deoxyadenosine + Phosphate  (cytosol)
   Genes: bcl:ABC0966 or lys:LBYS11_07040 or paea:R70723_02090 or ibu:IB211_01420 or pswu:SY83_03090 or fpla:A4U99_02125 or plw:D5F53_23055 or pxl:BS614_10670 or obj:EIO64_03180 or bih:BIP78_1623

31. Deoxyguanosine:orthophosphate ribosyltransferase, EC 2.4.2.1, 2.4.2.4
   Guanine + deoxyribose-1-phosphate -> Phosphate + Deoxyguanosine  (cytosol)
   Genes: fpla:A4U99_16730

32. dGTP triphosphohydrolase, EC 3.1.5.1
   H2O + dGTP <-> Triphosphate + Deoxyguanosine + H+  (cytosol)
   Genes: fpla:A4U99_11205

33. 2'-Deoxyguanosine 5'-diphosphate:oxidized-thioredoxin, EC 1.17.4.1
   GDP + trdrd <-> H2O + dGDP + trdox  (cytosol)
   Genes: sox:TM7x_00225 or ctr:CT_827

34. Dgmp Phosphotransferase, EC 2.7.4.12, 2.7.4.8
   dGMP + ATP + H+ <-> dGDP + ADP  (cytosol)
   Genes: ibu:IB211_01622

35. dATP:pyruvate O2-phosphotransferase, EC 2.7.1.40
   Phosphoenolpyruvate + H+ + dGDP <-> Pyruvate + dGTP  (cytosol)
   Genes: ibu:IB211_00842

36. GTP:pyruvate 2-O-phosphotransferase, EC 2.7.1.40
   GDP + Phosphoenolpyruvate + H+ <-> Pyruvate + GTP  (cytosol)
   Genes: ibu:IB211_00842

37. dATP:pyruvate 2-O-phosphotransferase, EC 2.7.1.40
   Phosphoenolpyruvate + H+ + dADP <-> Pyruvate + dATP  (cytosol)
   Genes: ibu:IB211_00842

38. 2'-Deoxyguanosine 5'-triphosphate diphosphohydrolase, EC 3.6.1.-, 3.6.1.19
   H2O + dGTP -> PPi + 2 H+ + dGMP  (cytosol)
   Genes: gct:GC56T3_0826 or fpla:A4U99_12760

39. 2'-Deoxyguanosine 5'-monophosphate phosphohydrolase, EC 3.1.3.5
   H2O + dGMP -> Deoxyguanosine + Phosphate  (cytosol)
   Genes: bcl:ABC0966 or lys:LBYS11_07040 or paea:R70723_02090 or ibu:IB211_01420 or pswu:SY83_03090 or fpla:A4U99_02125 or plw:D5F53_23055 or pxl:BS614_10670 or obj:EIO64_03180 or bih:BIP78_1623

40. 2'-Deoxyadenosine 5'-diphosphate:oxidized-thioredoxin, EC 1.17.4.1
   ADP + trdrd <-> H2O + dADP + trdox  (cytosol)
   Genes: sox:TM7x_00225 or ctr:CT_827

41. Atp:Damp Phosphotransferase, EC 2.7.4.11, 2.7.4.3
   ATP + H+ + dAMP <-> ADP + dADP  (cytosol)
   Genes: obj:EIO64_06095

42. 2'-Deoxyinosine-5'-triphosphate pyrophosphohydrolase, EC 3.6.1.-, 3.6.1.19
   dITP + H2O -> dIMP + PPi + 2 H+  (cytosol)
   Genes: gct:GC56T3_0826 or fpla:A4U99_12760

43. XTP pyrophosphohydrolase, EC 3.6.1.-, 3.6.1.19, 3.6.1.66
   XTP + H2O -> PPi + 2 H+ + XMP  (cytosol)
   Genes: gct:GC56T3_0826 or fpla:A4U99_12760

44. GTP diphosphohydrolase (diphosphate-forming), EC 3.6.1.19, 3.6.1.8
   H2O + GTP -> PPi + 2 H+ + GMP  (cytosol)
   Genes: gct:GC56T3_0826 or roo:G5S37_30000 or fpla:A4U99_12760

45. Inosine 5'-triphosphate pyrophosphohydrolase, EC 3.6.1.-, 3.6.1.19, 3.6.1.8
   H2O + ITP -> PPi + 2 H+ + IMP  (cytosol)
   Genes: gct:GC56T3_0826 or roo:G5S37_30000 or fpla:A4U99_12760

46. Adenylate Cyclase, Nucleus, EC 4.6.1.1
   ATP -> cAMP + PPi + H+  (cytosol)
   Genes: lfs:HFV01_24045 or lbo:LBWT_16550 or emx:FKV68_21460 or len:LEP3755_10520 or ter:Tery_3412 or aba:Acid345_2395 or cap:CLDAP_05270 or bof:FQV39_14950 or msl:Msil_1887 or oac:Oscil6304_5106 or arp:NIES39_E02730

47. Adenosine 3',5'-Phosphate 5'-Nucleotidohydrolase, Nucleus, EC 3.1.4.17, 3.1.4.53
   H2O + cAMP -> AMP + H+  (cytosol)
   Genes: fsy:FsymDg_3445 or met:M446_6665

48. Guanylate Cyclase, Nucleus, EC 4.6.1.1, 4.6.1.2
   GTP -> cGMP + PPi + H+  (cytosol)
   Genes: lfs:HFV01_24045 or lbo:LBWT_16550 or emx:FKV68_21460 or len:LEP3755_10520 or ter:Tery_3412 or aba:Acid345_2395 or cap:CLDAP_05270 or bof:FQV39_14950 or msl:Msil_1887 or oac:Oscil6304_5106 or arp:NIES39_E02730

49. ATP:carbamate phosphotransferase, EC 2.7.2.2
   ADP + 2 H+ + Carbamoylphosphate -> ATP + CO2 + NH3  (cytosol)
   Genes: fpla:A4U99_14855

50. Diphosphate 5-Phospho-Alpha-D-Ribosyltransferase, EC 2.4.2.22, 2.4.2.7, 2.4.2.8
   PRPP + Guanine -> PPi + H+ + GMP  (cytosol)
   Genes: fpla:A4U99_00890 or ccel:CCDG5_0566 or syf:Synpcc7942_2454 or ibu:IB211_03362c

51. 3.6.4.9-RXN, EC 3.6.1.15, 3.6.1.3, 3.6.1.5
   H2O + ATP -> ADP + Phosphate + H+  (cytosol)
   Genes: fpla:A4U99_05995 or ttp:E6P07_00720 or ruj:E5Z56_01505 or roo:G5S37_30000 or rbp:B6259_00435 or hha:Hhal_2185 or kur:ASO14_290 or shi:Shel_21740 or saf:SULAZ_1426 or aaxa:NCTC10138_00241 or ane:AN27039_1517 or cmq:B840_02390

52. Glutamine Ribosylpyrophosphate 5-Phosphate Amidotransferase, EC 2.4.2.14
   H2O + L-Glutamine + PRPP -> PPi + L-Glutamate + H+ + 5-Phosphoribosylamine  (cytosol)
   Genes: sff:FOB90_11125 or ccel:CCDG5_0412

53. Phosphoribosylglycinamide Synthetase, EC 6.3.4.13
   5-Phosphoribosylamine + ATP + Glycine -> GAR + ADP + Phosphate + H+  (cytosol)
   Genes: fpla:A4U99_08365

54. Sulfate Adenylyltransferase, EC 2.7.7.4
   PPi + APS -> ATP + Sulfate  (cytosol)
   Genes: aeh:Mlg_1260 or nio:NITINOP_1277 or rpe:RPE_1761 or amyt:AMYT_2744 or bic:LMTR13_03575 or noa:BKM31_10935 or sta:STHERM_c16170 or pmob:HG718_01310

55. Adenylylsulfate Kinase, EC 2.7.1.25
   ATP + APS <-> ADP + 3-phosphoadenylylsulfate + H+  (cytosol)
   Genes: nio:NITINOP_1277 or rpe:RPE_1761 or bic:LMTR13_03575 or noa:BKM31_10935 or sta:STHERM_c16170 or pmob:HG718_01310

56. 2',3'-Cyclic GMP 3'-nucleotidohydrolase, EC 3.1.4.16
   2',3'-Cyclic GMP + H2O <-> Gp + H+  (cytosol)
   Genes: paea:R70723_02090 or pswu:SY83_03090 or plw:D5F53_23055 or pxl:BS614_10670

57. 3'-nucleotidase (GMP), EC 3.1.3.6
   H2O + Gp -> Phosphate + Guanosine  (cytosol)
   Genes: paea:R70723_02090 or pswu:SY83_03090 or plw:D5F53_23055 or pxl:BS614_10670

58. 2',3'-Cyclic AMP 3'-nucleotidohydrolase, EC 3.1.4.16
   2',3'-Cyclic AMP + H2O <-> 3'-AMP + H+  (cytosol)
   Genes: paea:R70723_02090 or pswu:SY83_03090 or plw:D5F53_23055 or pxl:BS614_10670

59. 3'-Adenosine monophosphate phosphohydrolase, EC 3.1.3.6
   H2O + 3'-AMP -> Phosphate + Adenosine  (cytosol)
   Genes: paea:R70723_02090 or pswu:SY83_03090 or plw:D5F53_23055 or pxl:BS614_10670

60. 1-(5'-Phosphoribosyl)-5-Amino-4-Imidazolecarboxamide:Pyrophosphate Phosphoribosyltransferase, EC 2.4.2.7
   5-Amino-4-imidazolecarboxyamide + PRPP -> AICAR + PPi + H+  (cytosol)
   Genes: ccel:CCDG5_0566 or syf:Synpcc7942_2454

61. Phosphoribosylaminoimidazole-Succinocarboxamide Synthetase, EC 6.3.2.6
   5'-Phosphoribosyl-4-carboxy-5-aminoimidazole + ATP + L-Aspartate -> ADP + Phosphate + 2 H+ + SAICAR  (cytosol)
   Genes: fpla:A4U99_08410

62. Guanine Deaminase, EC 3.5.4.3
   H2O + H+ + Guanine -> NH3 + XAN  (cytosol)
   Genes: cml:BN424_3207

63. 5-carboxyamino-1-(5-phospho-D-ribosyl)imidazole carboxymutase, EC 5.4.99.18
   5'-Phosphoribosyl-4-carboxy-5-aminoimidazole -> 5-phosphoribosyl-5-carboxyaminoimidazole + H+  (cytosol)
   Genes: fpla:A4U99_08415

64. ATP Pyrophosphatase, EC 3.6.1.8
   H2O + ATP -> PPi + AMP + 2 H+  (cytosol)
   Genes: roo:G5S37_30000

65. Adenylokinase, EC 2.7.4.3
   ATP + AMP + H+ <-> 2 ADP  (cytosol)
   Genes: obj:EIO64_06095

66. Adp-Ribose Pyrophosphatase, EC 3.6.1.-, 3.6.1.13, 3.6.1.21
   ADPribose + H2O -> AMP + 2 H+ + ribose-5-phosphate  (cytosol)
   Genes: fpla:A4U99_09965

67. APS:ATP adenylyltransferase, EC 2.7.7.53
   ATP + APS -> AppppA + Sulfate + H+  (cytosol)
   Genes: mmal:CKJ54_13250

68. Bis(5'-Nucleosyl)-Tetraphosphatase (Symmetrical), EC 3.6.1.41
   H2O + AppppA <-> 2 ADP  (cytosol)
   Genes: mict:FIU95_01985

69. ADP:ATP adenylyltransferase, EC 2.7.7.53
   ATP + ADP -> Phosphate + H+ + AppppA  (cytosol)
   Genes: mmal:CKJ54_13250

70. Gtp Diphosphokinase, EC 2.7.6.5
   ATP + GTP <-> AMP + 2 H+ + Guanosine 5'-triphosphate,3'-diphosphate  (cytosol)
   Genes: fpla:A4U99_01385

71. Guanosine-5'-Triphosphate,3'-Diphosphate Pyrophosphatase, EC 3.6.1.11, 3.6.1.40
   Guanosine 5'-triphosphate,3'-diphosphate + H2O -> Guanosine 3',5'-bis(diphosphate) + Phosphate + H+  (cytosol)
   Genes: ibu:IB211_02163 or tid:Thein_0147

72. Guanosine-3',5'-bis(diphosphate) 3'-pyrophosphohydrolase, EC 3.1.7.2
   H2O + Guanosine 3',5'-bis(diphosphate) -> PPi + GDP  (cytosol)
   Genes: fpla:A4U99_01385

Subsystem: Purine metabolism